Organism: Citrus clementina
Source: MapMan bin assignment (PLAZA 5.0)

Genes assigned to this bin (3):
- LOC18041522 (protein argonaute 4B)
- LOC18050528 (protein argonaute 16)
- LOC18050902 (protein argonaute 4)

MapMan bin: Chromatin organisation > DNA methylation > RNA-directed DNA methylation (RdDM) pathway > siRNA-integrating factor (AGO)
Identifier: 12.5.1.13
Parent bin: Chromatin organisation > DNA methylation > RNA-directed DNA methylation (RdDM) pathway
